LPS lipid A biosynthesis in Acuticoccus sediminis

Class: Bacterial outer membrane biogenesis. Proteins placed by automatic annotation (unreviewed entries).

Member: UDP-N-acetylglucosamine diphosphorylase (EC 2.7.7.23); glucosamine-1-phosphate N-acetyltransferase (EC 2.3.1.157). Genes: glmU (DLJ53_15050, A0A8B2NNB4)
  N-acetyl-alpha-D-glucosamine 1-phosphate + UTP + H(+) = UDP-N-acetyl-alpha-D-glucosamine + diphosphate [RHEA:13509]
  alpha-D-glucosamine 1-phosphate + acetyl-CoA = N-acetyl-alpha-D-glucosamine 1-phosphate + CoA + H(+) [RHEA:13725]
Member: UDP-3-O-(3-hydroxymyristoyl)glucosamine N-acyltransferase (EC 2.3.1.191). Genes: lpxD (DLJ53_18820, A0A8B2NRS9)
  a UDP-3-O-[(3R)-3-hydroxyacyl]-alpha-D-glucosamine + a (3R)-hydroxyacyl-[ACP] = a UDP-2-N,3-O-bis[(3R)-3-hydroxyacyl]-alpha-D-glucosamine + holo-[ACP] + H(+) [RHEA:53836]
